4 hydroxyphenylacetate catabolism in Bacillus manliponensis JCM 15802
Subsystem of EMBL GEMs Bacillus manliponensis JCM 15802, a genome-scale metabolic model of Bacillus manliponensis JCM 15802. It holds 6 reactions and 4 genes.
The model file names no subsystems; reactions are grouped by the subsystem or pathway that their identifiers have in BiGG, VMH, KEGG or MetaCyc, so a group may be only a fragment of its pathway.

- Flavin adenine dinucleotide reduced + O2 + 4-Hydroxyphenylacetate => Flavin adenine dinucleotide oxidized + H2O + 3-4-Dihydroxyphenylacetate in the cytosol. 4 hydroxyphenylacetate 3 monooxygenase FADH2 (EC 1.14.14.9), encoded by WP_034638322.1.
- O2 + 3-4-Dihydroxyphenylacetate => H+ + 2-Hydroxy-5-carboxymethylmuconate-Semialdehyde in the cytosol. 3 4 dihydroxyphenylacetate 2 3 dioxygenase (EC 1.13.11.15), no gene assigned.
- H2O + Nicotinamide adenine dinucleotide + 2-Hydroxy-5-carboxymethylmuconate-Semialdehyde => 2 H+ + Nicotinamide adenine dinucleotide - reduced + 5-Carboxymethyl-2-hydroxymuconate in the cytosol. 4 carboxy 2 hydroxymuconate 6 semialdehyde dehydrogenase (EC 1.2.1.60), encoded by WP_034638334.1 or WP_034639931.1.
- 5-Carboxymethyl-2-hydroxymuconate => 5-Carboxy-2-oxohept-3-enedioate in the cytosol. 5 carboxymethyl 2 hydroxymuconate delta isomerase (EC 5.3.3.10), no gene assigned.
- H+ + 5-Carboxy-2-oxohept-3-enedioate => CO2 + 2-Hydroxyhepta-2-4-dienedioate in the cytosol. 5 carboxy 2 oxohept 3 enedioate decarboxylation, encoded by WP_034637466.1.
- H+ + Nicotinamide adenine dinucleotide - reduced + O2 + 4-Hydroxyphenylacetate => H2O + Nicotinamide adenine dinucleotide + 3-4-Dihydroxyphenylacetate in the cytosol. 4 hydroxyphenylacetate 3 monooxygenase nadh (EC 1.14.14.9), encoded by WP_034638322.1.